# Clostridium baratii C201

Carbohydrate-active enzymes of this genome, by CAZy family (locus or protein name [GenBank protein]).
Taxonomy ID: 1561
Lineage: cellular organisms; Bacteria; Bacillati; Bacillota; Clostridia; Eubacteriales; Clostridiaceae; Clostridium
Glycoside Hydrolases (GH) in 53 proteins; GlycosylTransferases (GT) in 27 proteins; Polysaccharide Lyases (PL) in 3 proteins; Carbohydrate Esterases (CE) in 8 proteins; Carbohydrate-Binding Modules (CBM) in 15 proteins

GH1 (9): QJR50_04505 [WWU69435.1]; QJR50_09385 [WWU67075.1]; QJR50_03040 [WWU69148.1]; QJR50_12615 [WWU67700.1]; QJR50_08160 [WWU70135.1]; QJR50_10430 [WWU67279.1]; QJR50_11665 [WWU67517.1]; QJR50_09530 [WWU67103.1]; QJR50_11115 (LacG) [WWU67412.1]
GH2 (1): QJR50_09125 (UidA) [WWU67023.1]
GH2+CBM71+CBM71 (1): QJR50_04115 [WWU69359.1]
GH3 (4): QJR50_14175 [WWU68002.1]; QJR50_09140 [WWU67026.1]; QJR50_09130 [WWU67024.1]; QJR50_09730 (NagZ) [WWU67142.1]
GH4 (1): QJR50_15265 [WWU68202.1]
GH13 (1): QJR50_05410 [WWU69609.1]
GH18 (2): QJR50_00770 [WWU68742.1]; QJR50_13080 [WWU67791.1]
GH18+CBM5 (2): QJR50_09485 [WWU67094.1]; QJR50_02295 [WWU69003.1]
GH18+CBM5+CBM5 (1): QJR50_02415 [WWU69027.1]
GH20 (1): QJR50_02135 [WWU68974.1]
GH23 (1): QJR50_12495 [WWU67677.1]
GH25 (1): QJR50_04425 [WWU69420.1]
GH31 (1): QJR50_02080 [WWU68963.1]
GH32 (1): QJR50_10100 [WWU67213.1]
GH35 (2): QJR50_15920 [WWU68304.1]; QJR50_09080 [WWU67014.1]
GH38 (2): QJR50_04495 [WWU69433.1]; QJR50_02125 [WWU68972.1]
GH63 (1): QJR50_01700 (YgjK) [WWU68892.1]
GH73 (2): QJR50_08740 [WWU66947.1]; QJR50_18375 [WWU70391.1]
GH77 (1): QJR50_02625 (MalQ) [WWU69067.1]
GH85+CBM32 (1): QJR50_10440 [WWU67281.1]
GH88 (1): QJR50_09055 [WWU67009.1]
GH125 (1): QJR50_02095 [WWU68966.1]
GH126 (1): QJR50_12490 [WWU67676.1]
GH136 (1): QJR50_10600 [WWU67312.1]
GH136+CBMnc+CBM57+CBM32 (1): QJR50_11160 [WWU67421.1]
GH170 (2): QJR50_02345 [WWU69013.1]; QJR50_15270 [WWU68203.1]
GH190 (1): QJR50_17175 [WWU68532.1]
GHnc (4): QJR50_10520 [WWU67296.1]; QJR50_03295 [WWU70222.1]; QJR50_18700 [WWU70500.1]; QJR50_08030 [WWU70247.1]
GT1 (2): QJR50_17415 (PssE) (fragment) [WWU68580.1]; QJR50_17420 (PssD) (fragment) [WWU68581.1]
GT2 (8): QJR50_02940 [WWU69128.1]; QJR50_04050 [WWU69346.1]; QJR50_02440 [WWU69032.1]; QJR50_17450 [WWU68587.1]; QJR50_06870 [WWU69887.1]; QJR50_17380 [WWU68573.1]; QJR50_05550 [WWU69637.1]; QJR50_17455 [WWU68588.1]
GT4 (4): QJR50_02950 (fragment) [WWU69130.1]; QJR50_02930 [WWU69126.1]; QJR50_15230 [WWU68195.1]; QJR50_15210 [WWU68191.1]
GT5 (2): QJR50_01090 (GlgA) [WWU68794.1]; QJR50_01050 (GlgA) [WWU68790.1]
GT26 (1): QJR50_02925 [WWU69125.1]
GT28 (2): QJR50_05590 [WWU69645.1]; QJR50_15140 [WWU70278.1]
GT35 (2): QJR50_01095 [WWU68795.1]; QJR50_01055 [WWU68791.1]
GT51 (2): QJR50_06145 [WWU69753.1]; QJR50_12850 [WWU67746.1]
GT84+GH189+GH94 (1): QJR50_02685 [WWU69078.1]
GT119 (3): QJR50_14300 (RodA) [WWU68026.1]; QJR50_07225 (SpovE) [WWU69954.1]; QJR50_01725 [WWU68897.1]
PL8 (1): QJR50_09090 [WWU67016.1]
PL12 (1): QJR50_09050 (fragment) [WWU67008.1]
PLnc (1): QJR50_09045 (fragment) [WWU67007.1]
CE4 (5): QJR50_15360 [WWU68221.1]; QJR50_07180 (PdaA) [WWU69946.1]; QJR50_06975 [WWU69907.1]; QJR50_05430 [WWU69613.1]; QJR50_05025 [WWU69534.1]
CE7 (1): QJR50_10475 [WWU67288.1]
CE9 (1): QJR50_14925 (NagA) [WWU68145.1]
CE20 (1): QJR50_12610 [WWU67699.1]
CBM12 (1): QJR50_16895 [WWU68477.1]
CBM32+CBM32+CBM32+CBM51+CBM32+CBM51+CBM51 (1): QJR50_14180 [WWU68003.1]
CBM48+GH13 (3): QJR50_02630 (PulA) [WWU69068.1]; QJR50_01045 (GlgB) [WWU70206.1]; QJR50_08175 (PulA) [WWU70137.1]
CBM50 (1): QJR50_15190 [WWU68189.1]